Purine biosynthesis in Sulfuricella denitrificans skB26

Genome GCF_000297055.2 (Betaproteobacteria); 17 of 20 orthologous groups present.

- PurF, Glutamine phosphoribosylpyrophosphate amidotransferase (COG0034; EC 2.4.2.14): SCD_RS04420 (WP_041673320.1, 506 aa)
- PurD, Phosphoribosylamine-glycine ligase (COG0151; EC 6.3.4.13): SCD_RS00190 (WP_009207169.1, 431 aa)
- PurN, Folate-dependent phosphoribosylglycinamide formyltransferase (COG0299; EC 2.1.2.2): SCD_RS11660 (WP_009205363.1, 213 aa)
- PurT, Formate-dependent phosphoribosylglycinamide formyltransferase (COG0027; EC 2.1.2.-): SCD_RS07790 (WP_009205648.1, 399 aa)
- PurU, Formyltetrahydrofolate hydrolase (COG0788; EC 3.5.1.10): SCD_RS10355 (WP_009205100.1, 285 aa)
- PurL1, Phosphoribosylformylglycinamidine (FGAM) synthase, synthetase domain (COG0046; EC 6.3.5.3): SCD_RS07280 (WP_009205752.1, 1349 aa)
- PurL2, Phosphoribosylformylglycinamidine (FGAM) synthase, glutamine amidotransferase domain (COG0047; EC 6.3.5.3): SCD_RS07280 (WP_009205752.1, 1349 aa)
- PurM, Phosphoribosylaminoimidazole (AIR) synthetase (COG0150; EC 6.3.3.1): SCD_RS11655 (WP_009205362.1, 349 aa)
- PurK, Phosphoribosylaminoimidazole carboxylase (NCAIR synthetase) (COG0026; EC 6.3.4.18): SCD_RS10095 (WP_009205047.1, 400 aa)
- PurE, Phosphoribosylcarboxyaminoimidazole (NCAIR) mutase (COG0041; EC 5.4.99.18): SCD_RS10090 (WP_009205046.1, 165 aa)
- PurC, Phosphoribosylaminoimidazole-succinocarboxamide (SAICAR) synthase (COG0152; EC 6.3.2.6): SCD_RS10100 (WP_009205048.1, 293 aa)
- PurB, Adenylosuccinate lyase (COG0015; EC 4.3.2.2): SCD_RS10900 (WP_009205209.1, 456 aa)
- PurH, Phosphoribosylaminoimidazolecarboxamide formyltransferase (AICAR transformylase) (COG0138; EC 2.1.2.3): SCD_RS00195 (WP_009207168.1, 522 aa)
- PurA, Adenylosuccinate synthase (COG0104; EC 6.3.4.4): SCD_RS08890 (WP_009204799.1, 436 aa)
- GuaB, IMP dehydrogenase/GMP reductase (COG0516; EC 1.1.1.205): SCD_RS06350 (WP_009205937.1, 486 aa)
- GuaA1, GMP synthase, glutamine amidotransferase domain (COG0518; EC 6.3.5.2): SCD_RS06355 (WP_009205936.1, 520 aa), SCD_RS10835 (WP_023506960.1, 235 aa)
- GuaA2, GMP synthase, PP-ATPase domain/subunit (COG0519; EC 6.3.5.2): SCD_RS06355 (WP_009205936.1, 520 aa)
Not found in this genome: PurS (COG1828), PurP (COG1759), PurO (COG3363)
